KBase model GCF_000967425.1: Purine metabolism
Organism: Pseudorhizobium banfieldiae
64 reactions and 51 genes.
The model file names no subsystems; reactions are grouped by the subsystem or pathway that their identifiers have in BiGG, VMH, KEGG or MetaCyc, so a group may be only a fragment of its pathway.

- H2O + Guanosine 3',5'-bis(diphosphate) -> PPi + GDP in the cytosol. guanosine-3',5'-bis(diphosphate) 3'-diphosphohydrolase (EC 3.1.7.2), encoded by NT26_RS05125.
- H2O + 2 H+ + Ureidoglycolate -> CO2 + 2 NH3 + Glyoxalate in the cytosol. (S)-ureidoglycolate amidohydrolase (decarboxylating) (EC 3.5.1.116, 3.5.3.19), encoded by NT26_RS11850.
- ATP + AMP + H+ <-> 2 ADP in the cytosol. ATP:AMP phosphotransferase (EC 2.7.4.3), encoded by NT26_RS07215.
- Allantoin <-> (R)-Allantoin in the cytosol. (S)(+)-Allantoin racemase (EC 5.1.99.3), encoded by NT26_RS15790.
- H2O + AMP <-> ribose-5-phosphate + Adenine in the cytosol. AMP phosphoribohydrolase (EC 3.2.2.4), encoded by NT26_RS04645.
- H2O + H+ + Adenine -> NH3 + HYXN in the cytosol. Adenine aminohydrolase (EC 3.5.4.2), encoded by NT26_RS11510.
- PRPP + HYXN -> PPi + H+ + IMP in the cytosol. IMP:diphosphate phospho-D-ribosyltransferase (EC 2.4.2.8), encoded by NT26_RS16275.
- GTP + L-Aspartate + IMP -> Phosphate + GDP + 2 H+ + Adenylosuccinate in the cytosol. IMP:L-aspartate ligase (GDP-forming) (EC 6.3.4.4), encoded by NT26_RS12260.
- Adenylosuccinate <-> AMP + Fumarate in the cytosol. N6-(1,2-dicarboxyethyl)AMP AMP-lyase (fumarate-forming) (EC 4.3.2.2), encoded by NT26_RS08980.
- SAICAR <-> H+ + Fumarate + AICAR in the cytosol. 1-(5'-Phosphoribosyl)-5-amino-4-(N-succinocarboxamide)-imidazole AMP-lyase (EC 4.3.2.2), encoded by NT26_RS08980.
- 10-Formyltetrahydrofolate + AICAR <-> Tetrahydrofolate + FAICAR in the cytosol. 10-Formyltetrahydrofolate:5'-phosphoribosyl-5-amino-4-imidazolecarboxamide formyltransferase (EC 2.1.2.3), encoded by NT26_RS18135.
- 10-Formyltetrahydrofolate + GAR <-> H+ + Tetrahydrofolate + N-Formyl-GAR in the cytosol. 10-Formyltetrahydrofolate:5'-phosphoribosylglycinamide formyltransferase (EC 2.1.2.2), encoded by NT26_RS05595.
- H2O + ATP + L-Glutamine + N-Formyl-GAR -> ADP + Phosphate + L-Glutamate + H+ + 5'-Phosphoribosylformylglycinamidine in the cytosol. 5'-Phosphoribosylformylglycinamide:L-glutamine amido-ligase (ADP-forming) (EC 6.3.5.3), encoded by NT26_RS09005 and NT26_RS09000 and NT26_RS09020.
- ATP + 5'-Phosphoribosylformylglycinamidine <-> ADP + Phosphate + H+ + AIR in the cytosol. 2-(Formamido)-N1-(5-phosphoribosyl)acetamidine cyclo-ligase (ADP-forming) (EC 6.3.3.1), encoded by NT26_RS05600.
- H2O + IMP <-> FAICAR in the cytosol. IMP 1,2-hydrolase (decyclizing) (EC 2.1.2.3, 3.5.4.10), encoded by NT26_RS18135.
- H2O + IMP -> Phosphate + Inosine in the cytosol. Inosine 5'-monophosphate phosphohydrolase (EC 3.1.3.5, 3.1.3.99), encoded by NT26_RS13040.
- Phosphate + Inosine <-> HYXN + Ribose 1-phosphate in the cytosol. inosine:phosphate alpha-D-ribosyltransferase (EC 2.4.2.1, 2.4.2.15), encoded by NT26_RS19805.
- H2O + NAD + HYXN <-> NADH + H+ + XAN in the cytosol. hypoxanthine:NAD+ oxidoreductase (EC 1.17.1.4), encoded by NT26_RS04280 or NT26_RS11760 or NT26_RS11755 or NT26_RS11755.
- H2O + NAD + XAN -> NADH + H+ + Urate in the cytosol. xanthine:NAD+ oxidoreductase (EC 1.1.1.204, 1.17.1.4), encoded by NT26_RS04280 or (NT26_RS11760 and NT26_RS11755).
- H2O + Xanthosine <-> D-Ribose + XAN in the cytosol. Xanthosine ribohydrolase (EC 3.2.2.1, 3.2.2.8), encoded by NT26_RS09515 and NT26_RS00185.
- H2O + Adenosine <-> D-Ribose + Adenine in the cytosol. Adenosine ribohydrolase (EC 3.2.2.1, 3.2.2.7, 3.2.2.8), encoded by NT26_RS09515 and NT26_RS00185.
- H2O + Inosine <-> D-Ribose + HYXN in the cytosol. Inosine ribohydrolase (EC 3.2.2.1, 3.2.2.2, 3.2.2.8), encoded by NT26_RS09515 and NT26_RS00185.
- H2O + Guanosine <-> D-Ribose + Guanine in the cytosol. Guanosine ribohydrolase (EC 3.2.2.1, 3.2.2.8), encoded by NT26_RS09515 and NT26_RS00185.
- Phosphate + Guanosine <-> Guanine + Ribose 1-phosphate in the cytosol. guanosine:phosphate alpha-D-ribosyltransferase (EC 2.4.2.1, 2.4.2.15), encoded by NT26_RS19805.
- PRPP + Guanine -> PPi + H+ + GMP in the cytosol. GMP:diphosphate 5-phospho-alpha-D-ribosyltransferase (EC 2.4.2.22, 2.4.2.7, 2.4.2.8), encoded by NT26_RS16275 or NT26_RS07315.
- H2O + GMP -> Phosphate + Guanosine in the cytosol. Guanosine 5'-monophosphate phosphohydrolase (EC 3.1.3.5), encoded by NT26_RS13040.
- ATP + H+ + GMP <-> ADP + GDP in the cytosol. ATP:GMP phosphotransferase (EC 2.7.4.8), encoded by NT26_RS19370 and NT26_RS05445.
- Phosphate + Deoxyguanosine <-> Guanine + deoxyribose-1-phosphate in the cytosol. Deoxyguanosine:orthophosphate ribosyltransferase (EC 2.4.2.1, 2.4.2.4), encoded by NT26_RS19805.
- H2O + H+ + Guanine <-> NH3 + XAN in the cytosol. Guanine aminohydrolase (EC 3.5.4.3), encoded by NT26_RS11810.
- PRPP + XAN -> PPi + H+ + XMP in the cytosol. XMP:pyrophosphate phosphoribosyltransferase (EC 2.4.2.22, 2.4.2.8), encoded by NT26_RS16275 or NT26_RS07315.
- H2O + XMP -> Phosphate + Xanthosine in the cytosol. Xanthosine 5'-phosphate phosphohydrolase (EC 3.1.3.5), encoded by NT26_RS13040.
- Phosphate + Xanthosine <-> XAN + Ribose 1-phosphate in the cytosol. Xanthosine:orthophosphate ribosyltransferase (EC 2.4.2.-, 2.4.2.1), encoded by NT26_RS19805.
- Phosphate + Adenosine <-> Adenine + Ribose 1-phosphate in the cytosol. Adenosine:phosphate alpha-D-ribosyltransferase (EC 2.4.2.1), encoded by NT26_RS19805.
- PRPP + Adenine -> PPi + AMP + H+ in the cytosol. AMP:diphosphate phospho-D-ribosyltransferase (EC 2.4.2.7, 2.4.2.8), encoded by NT26_RS11190.
- Phosphate + Deoxyadenosine <-> Adenine + deoxyribose-1-phosphate in the cytosol. Deoxyadenosine:orthophosphate ribosyltransferase (EC 2.4.2.1), encoded by NT26_RS19805.
- Phosphate + Deoxyinosine <-> HYXN + deoxyribose-1-phosphate in the cytosol. Deoxyinosine:orthophosphate ribosyltransferase (EC 2.4.2.1, 2.4.2.4), encoded by NT26_RS19805.
- H2O + NAD + IMP <-> NADH + H+ + XMP in the cytosol. IMP:NAD+ oxidoreductase (EC 1.1.1.205), encoded by NT26_RS08360 and NT26_RS01860.
- H+ + 5'-Phosphoribosyl-4-carboxy-5-aminoimidazole -> CO2 + AIR in the cytosol. 1-(5-Phospho-D-ribosyl)-5-amino-4-imidazolecarboxylate carboxy-lyase (EC 4.1.1.21), encoded by (NT26_RS12950 and NT26_RS12945) or NT26_RS12950 or NT26_RS12945.
- H2O + dGMP -> Phosphate + Deoxyguanosine in the cytosol. 2'-Deoxyguanosine 5'-monophosphate phosphohydrolase (EC 3.1.3.5), encoded by NT26_RS13040.
- H2O + dGTP <-> Deoxyguanosine + Triphosphate in the cytosol. dGTP triphosphohydrolase (EC 3.1.5.1), encoded by NT26_RS07520.
- NADP + Ureidoglycolate <-> NADPH + H+ + Oxalurate in the cytosol. (S)-Ureidoglycolate:NADP+ oxidoreductase (EC 1.1.1.154), encoded by NT26_RS18805.
- NAD + Ureidoglycolate <-> NADH + H+ + Oxalurate in the cytosol. (S)-Ureidoglycolate:NAD+ oxidoreductase (EC 1.1.1.154, 1.1.1.350), encoded by NT26_RS18805.
- 5-Hydroxy-2-oxo-4-ureido-2,5-dihydro-1H-imidazole-5-carboxylate -> CO2 + (R)-Allantoin in the cytosol. rxn04457, no gene assigned.
- H2O + L-Glutamine + PRPP -> PPi + L-Glutamate + H+ + 5-Phosphoribosylamine in the cytosol. 5-phosphoribosylamine:diphosphate phospho-alpha-D-ribosyltransferase (glutamate-amidating) (EC 2.4.2.14), encoded by NT26_RS05315.
- ATP + Glycine + 5-Phosphoribosylamine -> ADP + Phosphate + H+ + GAR in the cytosol. 5-Phospho-D-ribosylamine:glycine ligase (ADP-forming) (EC 6.3.4.13), encoded by NT26_RS02250.
- ATP + GDP <-> ADP + GTP in the cytosol. ATP:GDP phosphotransferase (EC 2.7.4.6), encoded by NT26_RS05520.
- H2O + AMP -> Phosphate + Adenosine in the cytosol. Adenosine 5'-monophosphate phosphohydrolase (EC 3.1.3.5), encoded by NT26_RS13040.
- H2O + H+ + Adenosine -> NH3 + Inosine in the cytosol. Adenosine aminohydrolase (EC 3.5.4.4), encoded by NT26_RS19830.
- ATP + H+ + dGMP <-> ADP + dGDP in the cytosol. ATP:(d)GMP phosphotransferase (EC 2.7.4.12, 2.7.4.8), encoded by NT26_RS19370 and NT26_RS05445.
- ATP + dGDP <-> ADP + dGTP in the cytosol. ATP:dGDP phosphotransferase (EC 2.7.4.6), encoded by NT26_RS05520.
- ATP + L-Aspartate + 5'-Phosphoribosyl-4-carboxy-5-aminoimidazole -> ADP + Phosphate + H+ + SAICAR in the cytosol. 1-(5-Phosphoribosyl)-5-amino-4-carboxyimidazole:L-aspartate ligase (ADP-forming) (EC 6.3.2.6), encoded by NT26_RS14775 and NT26_RS08995.
- ATP + IDP <-> ADP + ITP in the cytosol. ATP:IDP phosphotransferase (EC 2.7.4.6), encoded by NT26_RS05520.
- H2O + ADPribose -> AMP + 2 H+ + ribose-5-phosphate in the cytosol. ADPribose ribophosphohydrolase (EC 3.6.1.-, 3.6.1.13, 3.6.1.21), encoded by NT26_RS05235.
- ATP + Sulfate <-> PPi + APS in the cytosol. ATP:sulfate adenylyltransferase (EC 2.7.7.4), encoded by NT26_RS03630 or NT26_RS03635.
- ATP + GTP <-> AMP + 2 H+ + Guanosine 5'-triphosphate,3'-diphosphate in the cytosol. ATP:GTP 3'-diphosphotransferase (EC 2.7.6.5), encoded by NT26_RS05125.
- ATP -> PPi + H+ + cAMP in the cytosol. ATP diphosphate-lyase (cyclizing; 3',5'-cyclic-AMP-forming) (EC 4.6.1.1), encoded by NT26_RS03220 or NT26_RS03220.
- H2O + 2 H+ + Urea -> CO2 + 2 NH3 in the cytosol. Urea amidohydrolase (EC 3.5.1.5), encoded by (NT26_RS12145 and NT26_RS12140 and NT26_RS12130) or (NT26_RS12120 and NT26_RS12150 and NT26_RS12115 and NT26_RS12110).
- ATP + H+ + dAMP <-> ADP + dADP in the cytosol. ATP:dAMP phosphotransferase (EC 2.7.4.11, 2.7.4.3), encoded by NT26_RS07215.
- ATP + dADP <-> ADP + dATP in the cytosol. ATP:dADP phosphotransferase (EC 2.7.4.6), encoded by NT26_RS05520.
- H2O + 2',3'-Cyclic AMP -> H+ + 3'-AMP in the cytosol. 2',3'-Cyclic AMP 3'-nucleotidohydrolase (EC 3.1.4.16), encoded by NT26_RS07390.
- H2O + 2',3'-Cyclic GMP -> H+ + Gp in the cytosol. 2',3'-Cyclic GMP 3'-nucleotidohydrolase (EC 3.1.4.16), encoded by NT26_RS07390.
- H2O + dAMP -> Phosphate + Deoxyadenosine in the cytosol. 2'-Deoxyadenosine 5'-monophosphate phosphohydrolase (EC 3.1.3.5), encoded by NT26_RS13040.
- H2O + H+ + Deoxyadenosine -> NH3 + Deoxyinosine in the cytosol. Deoxyadenosine aminohydrolase (EC 3.5.4.4), encoded by NT26_RS19830.
- ATP + trdrd -> H2O + dATP + trdox in the cytosol. 2'-Deoxyadenosine 5'-triphosphate:oxydized-thioredoxin 2'-oxidoreductase (EC 1.17.4.2), no gene assigned.

Genes: NT26_RS16275, NT26_RS19805, NT26_RS08980, NT26_RS04280, NT26_RS11760, NT26_RS11755, NT26_RS05125, NT26_RS11850, NT26_RS07215, NT26_RS15790, NT26_RS11510, NT26_RS13040, NT26_RS04645, NT26_RS12950, NT26_RS12945, NT26_RS18805, NT26_RS09515, NT26_RS00185, NT26_RS11190, NT26_RS05315, NT26_RS05520, NT26_RS12260, NT26_RS07520, NT26_RS19370, NT26_RS05445, NT26_RS07315, NT26_RS14775, NT26_RS08995, NT26_RS18135, NT26_RS05235, NT26_RS02250, NT26_RS03630, NT26_RS03635, NT26_RS03220, NT26_RS12145, NT26_RS12140, NT26_RS12130, NT26_RS12120, NT26_RS12150, NT26_RS12115, NT26_RS12110, NT26_RS05600, NT26_RS07390, NT26_RS08360, NT26_RS01860, NT26_RS09005, NT26_RS09000, NT26_RS09020, NT26_RS11810, NT26_RS05595, NT26_RS19830